Organism: Triticum aestivum
Source: MapMan bin assignment (PLAZA 5.0)

Enzyme (3):
- LOC123087029 (lariat debranching enzyme)
- LOC123090931 (lariat debranching enzyme)
- LOC123095963 (lariat debranching enzyme-like)

MapMan bin: RNA processing > pre-mRNA splicing > intron-lariat-RNA degrading
Identifier: 16.2.8
Parent bin: RNA processing > pre-mRNA splicing
Child terms with annotated genes: RNA processing > pre-mRNA splicing > intron-lariat-RNA degrading > intron-lariat-RNA degrading enzyme (DBR1) (3)
